Organism: Halopiger aswanensis. Proteins placed by automatic annotation (unreviewed entries).

Sub-pathway: NAD(+) from deamido-NAD(+) (ammonia route)
Step 1 of 1: NAD(+) synthase (EC 6.3.1.5). Genes: nadE (ATJ93_3116, A0A419WDD3), ATJ93_2801 (A0A419WKD7)
  deamido-NAD(+) + NH4(+) + ATP = AMP + diphosphate + NAD(+) + H(+) [RHEA:21188]

Sub-pathway: NAD(+) from nicotinamide D-ribonucleotide
Step 1 of 1: nicotinamide-nucleotide adenylyltransferase (EC 2.7.7.1). Genes: ATJ93_2135 (A0A419WII5)
  beta-nicotinamide D-ribonucleotide + ATP + H(+) = diphosphate + NAD(+) [RHEA:21360]

Sub-pathway: quinolinate from iminoaspartate
Step 1 of 1: quinolinate synthase (EC 2.5.1.72). Genes: nadA (ATJ93_2880, A0A3R7D850)
  iminosuccinate + dihydroxyacetone phosphate = quinolinate + phosphate + 2 H2O + H(+) [RHEA:25888]

Sub-pathway: nicotinate D-ribonucleotide from quinolinate
Step 1 of 1: nicotinate-nucleotide diphosphorylase (carboxylating) (EC 2.4.2.19). Genes: ATJ93_2878 (A0A3R7GTX9)
  nicotinate beta-D-ribonucleotide + CO2 + diphosphate = quinolinate + 5-phospho-alpha-D-ribose 1-diphosphate + 2 H(+) [RHEA:12733]

Not placed at a step:
Other members. Genes: ATJ93_2879 (A0A419WCT0)

Pathway: NAD(+) biosynthesis (cofactor biosynthesis) in Halopiger aswanensis.
